4 hydroxyphenylacetate catabolism in Bacillus vietnamensis NBRC 101237
Subsystem of EMBL GEMs Bacillus vietnamensis NBRC 101237, a genome-scale metabolic model of Bacillus vietnamensis NBRC 101237. It holds 6 reactions and 3 genes.
The model file names no subsystems; reactions are grouped by the subsystem or pathway that their identifiers have in BiGG, VMH, KEGG or MetaCyc, so a group may be only a fragment of its pathway.

1. 3 4 dihydroxyphenylacetate 2 3 dioxygenase (DHPDO), EC 1.13.11.15
   O2 + 3-4-Dihydroxyphenylacetate → H+ + 2-Hydroxy-5-carboxymethylmuconate-Semialdehyde  (cytosol)

2. 4 carboxy 2 hydroxymuconate 6 semialdehyde dehydrogenase (CMCMSAD), EC 1.2.1.60
   H2O + NAD+ + 2-Hydroxy-5-carboxymethylmuconate-Semialdehyde → 2 H+ + NADH + 5-Carboxymethyl-2-hydroxymuconate  (cytosol)
   Genes: WP_061810008.1

3. 5 carboxymethyl 2 hydroxymuconate delta isomerase (CMHMI), EC 5.3.3.10
   5-Carboxymethyl-2-hydroxymuconate → 5-Carboxy-2-oxohept-3-enedioate  (cytosol)

4. 5 carboxy 2 oxohept 3 enedioate decarboxylation (OPTCCL)
   H+ + 5-Carboxy-2-oxohept-3-enedioate → CO2 + 2-Hydroxyhepta-2-4-dienedioate  (cytosol)
   Genes: WP_061810019.1 or WP_061811423.1

5. 2hh24dd hydratase (2HH24DDH)
   H2O + 2-Hydroxyhepta-2-4-dienedioate → 4-Hydroxy-2-ketopimelate  (cytosol)

6. 4h2kpi Lyase (4H2KPILY), EC 4.1.2.52
   4-Hydroxy-2-ketopimelate → Pyruvate + Succinic semialdehyde  (cytosol)